L-lysine degradation via saccharopine pathway in Comamonas testosteroni

Class: Amino-acid degradation. Proteins placed by automatic annotation (unreviewed entries).

Sub-pathway: glutaryl-CoA from L-lysine
Step 6 of 6: dihydrolipoyllysine-residue succinyltransferase (EC 2.3.1.61). Genes: sucB (NCTC10698_02504, A0A096F2V4), DZC30_00155 (A0A373FTZ0)
  N(6)-[(R)-dihydrolipoyl]-L-lysyl-[protein] + succinyl-CoA = N(6)-[(R)-S(8)-succinyldihydrolipoyl]-L-lysyl-[protein] + CoA [RHEA:15213]
